Teichoic acid biosynthesis - Rouxiella chamberiensis
KEGG pathway rcb00552
Organism: Rouxiella chamberiensis (Prokaryotes > Bacteria > Enterobacteria > Rouxiella)
Projected from a reference pathway through KEGG orthologs, so not all of it need apply to this organism.
Class: Metabolism > Glycan biosynthesis and metabolism

[Reactions]
di-trans,poly-cis-Undecaprenyl diphosphate => di-trans,poly-cis-Undecaprenyl phosphate. di-trans,poly-cis-Undecaprenyl diphosphate + H2O <=> di-trans,poly-cis-Undecaprenyl phosphate + Orthophosphate (R05627, EC 3.6.1.27). Catalysed by undecaprenyl-diphosphatase: bacA (O1V66_20225); undecaprenyl-diphosphatase: ybjG (O1V66_06090).
UDP-N-acetyl-D-glucosamine + di-trans,poly-cis-Undecaprenyl phosphate => N-Acetyl-alpha-D-glucosaminyl-diphospho-ditrans,octacis-undecaprenol. UDP-N-acetyl-D-glucosamine + di-trans,poly-cis-Undecaprenyl phosphate <=> N-Acetyl-alpha-D-glucosaminyl-diphospho-ditrans,octacis-undecaprenol + UMP (R12859, EC 2.7.8.33). Catalysed by UDP-GlcNAc:undecaprenyl-phosphate/decaprenyl-phosphate GlcNAc-1-phosphate transferase: wecA (O1V66_16400).
